Fatty acid biosynthesis in Paraurantiacibacter namhicola

Class: Lipid metabolism. Proteins placed by automatic annotation (unreviewed entries).

Member: enoyl-[acyl-carrier-protein] reductase (NADH) (EC 1.3.1.9). Genes: fabI (A6F65_00375, A0A1C7D5F4)
  a 2,3-saturated acyl-[ACP] + NAD(+) = a (2E)-enoyl-[ACP] + NADH + H(+) [RHEA:10240]
Member: beta-ketoacyl-[acyl-carrier-protein] synthase III (EC 2.3.1.180). Genes: fabH (A6F65_02036, A0A1C7DAJ1)
  malonyl-[ACP] + acetyl-CoA + H(+) = 3-oxobutanoyl-[ACP] + CO2 + CoA [RHEA:12080]
Member: 3-oxoacyl-[acyl-carrier-protein] reductase (EC 1.1.1.100). Genes: fabG_1 (A6F65_01483, A0A1C7D8L8)
  a (3R)-hydroxyacyl-[ACP] + NADP(+) = a 3-oxoacyl-[ACP] + NADPH + H(+) [RHEA:17397]
Member: beta-ketoacyl-[acyl-carrier-protein] synthase I (EC 2.3.1.41); beta-ketoacyl-[acyl-carrier-protein] synthase II (EC 2.3.1.179). Genes: fabF (A6F65_01938, A0A1C7D9R6)
  a fatty acyl-[ACP] + malonyl-[ACP] + H(+) = a 3-oxoacyl-[ACP] + holo-[ACP] + CO2 [RHEA:22836]
  (9Z)-hexadecenoyl-[ACP] + malonyl-[ACP] + H(+) = 3-oxo-(11Z)-octadecenoyl-[ACP] + holo-[ACP] + CO2 [RHEA:55040]
Other members. Genes: accB (A6F65_02010, A0A1C7D9X3), acpP_2 (A6F65_01939, A0A1C7DA87)
